A KEGG organism pathway
Organism: Pseudodesulfovibrio indicus (Prokaryotes > Bacteria > Thermodesulfobacteriota > Pseudodesulfovibrio)
The steps and any description are KEGG's general ones. This genome's genes are matched to them by orthology.
Only part of this genome's gene assignments is listed here.

Reactions
- L-Leucine <=> 4-Methyl-2-oxopentanoate. L-Leucine + 2-Oxoglutarate <=> 4-Methyl-2-oxopentanoate + L-Glutamate (R01090, EC 2.6.1.42). Catalysed by branched-chain amino acid aminotransferase: AWY79_10825, AWY79_11485.
- Enzyme N6-(dihydrolipoyl)lysine => Enzyme N6-(lipoyl)lysine. Enzyme N6-(dihydrolipoyl)lysine + NAD+ <=> Enzyme N6-(lipoyl)lysine + NADH + H+ (R07618, EC 1.8.1.4). Catalysed by dihydrolipoyl dehydrogenase: AWY79_14200.
- L-Valine <=> 3-Methyl-2-oxobutanoic acid. L-Valine + 2-Oxoglutarate <=> 3-Methyl-2-oxobutanoic acid + L-Glutamate (R01214, EC 2.6.1.42). Catalysed by branched-chain amino acid aminotransferase: AWY79_10825, AWY79_11485.
- L-Isoleucine <=> (S)-3-Methyl-2-oxopentanoic acid. L-Isoleucine + 2-Oxoglutarate <=> (S)-3-Methyl-2-oxopentanoic acid + L-Glutamate (R02199, EC 2.6.1.42). Catalysed by branched-chain amino acid aminotransferase: AWY79_10825, AWY79_11485.
- L-3-Aminoisobutanoate <=> (S)-Methylmalonate semialdehyde. L-3-Aminoisobutanoate + 2-Oxoglutarate <=> (S)-Methylmalonate semialdehyde + L-Glutamate (R04188, EC 2.6.1.22). Catalysed by 4-aminobutyrate aminotransferase / (S)-3-amino-2-methylpropionate transaminase / 5-aminovalerate transaminase: AWY79_08785.

The pathway described above: Valine, leucine and isoleucine degradation - Pseudodesulfovibrio indicus
KEGG pathway dej00280
Class: Metabolism > Amino acid metabolism
